AGORA2 Bacteroides dorei CL02T00C15: Pentose and glucuronate interconversions
Organism: Bacteroides dorei CL02T00C15
25 reactions and 52 genes.

reaction | equation | compartment | EC | gene rule | PMID
arabinose-5-phosphate isomerase | D-ribulose 5-phosphate(2-) <=> D-Arabinose 5-phosphate | cytosol | 5.3.1.13 | (HMPREF1063_RS21225 or HMPREF1063_RS11925) or (HMPREF1063_RS10990 or HMPREF1063_RS01650) | -
L-arabinitol:NADP oxidoreductase | L-arabinitol + NADP+ <=> L-arabinose + H+ + NADPH | cytosol | 1.1.1.21 | HMPREF1063_RS14565 | -
L-arabinose isomerase | L-arabinose <=> L-Ribulose | cytosol | 5.3.1.4 | (HMPREF1063_RS21520 or araA [WP_007837196.1]) or (GKD17_RS02225 [WP_007836655.1] or HMPREF1063_RS01275) | -
altronate hydrolase | D-Altronate => 2-Dehydro-3-deoxy-D-gluconate + H2O | cytosol | 4.2.1.7 | GKD17_RS10510 [WP_007835805.1] or HMPREF1063_RS05135 | -
2-dehydro-3-deoxygluconokinase | 2-Dehydro-3-deoxy-D-gluconate + ATP => 2-Dehydro-3-deoxy-D-gluconate 6-phosphate + ADP + H+ | cytosol | 2.7.1.178, 2.7.1.45 | HMPREF1063_RS10345 or HMPREF1063_RS21245 or HMPREF1063_RS21240 or HMPREF1063_RS05145 | -
2-deoxy-D-gluconate 3-dehydrogenase | 2-Dehydro-3-deoxy-D-gluconate + NAD+ <=> 2,5-Diketo-3-deoxy-D-gluconate + H+ + NADH | cytosol | - | HMPREF1063_RS10985 | -
2-deoxy-D-gluconate 3-dehydrogenase | 2-Deoxy-D-gluconate + NAD+ <=> 3-Dehydro-2-deoxy-D-gluconate + H+ + NADH | cytosol | - | HMPREF1063_RS10985 | -
D ribose aldose ketose isomerase | D-ribose <=> D-ribulose | cytosol | - | HMPREF1063_RS17295 | -
D-Gluconate:NAD+ 5-oxidoreductase | D-gluconate + NAD+ <=> 5-Dehydro-D-gluconate + H+ + NADH | cytosol | - | GKD17_RS22420 [WP_005844136.1] | -
D-Galactono-1,4-lactone hydroxyacylhydrolase | gamma-D-Galactonolactone + H2O <=> D-Galactonate + H+ | cytosol | - | pth [WP_007833197.1] | -
ATP:D-galacturonate 1-phosphotransferase | ATP + D-Galacturonate <=> ADP + D-Galacturonate 1-phosphate | cytosol | - | HMPREF1063_RS13115 or udk [WP_007837295.1] | -
glucuronate isomerase (D-glucuronate) | D-glucuronate <=> D-Fructuronate | cytosol | 5.3.1.12 | (HMPREF1063_RS05245 or WP_007849712.1) or WP_007846545.1 | -
Mannonate oxidoreductase | D-Mannonate + NAD+ <=> D-Fructuronate + H+ + NADH | cytosol | 1.1.1.57 | HMPREF1063_RS11880 | -
glucuronate isomerase (D-galacturonate) | D-Galacturonate <=> D-Tagaturonate | cytosol | 5.3.1.12 | (HMPREF1063_RS05245 or WP_007849712.1) or WP_007846545.1 | -
tagaturonate reductase | D-Altronate + NAD+ <=> H+ + NADH + D-Tagaturonate | cytosol | 1.1.1.58 | GKD17_RS10625 [WP_007835760.1] or HMPREF1063_RS05250 | -
lacaldehyde reductase (R-propane-1,2-diol forming) | H+ + (R)-lactaldehyde + NADH <=> (R)-propane-1,2-diol + NAD+ | cytosol | 1.1.1.77 | WP_007841766.1 or HMPREF1063_RS11835 | -
D-mannonate hydrolyase | D-Mannonate => 2-Dehydro-3-deoxy-D-gluconate + H2O | cytosol | 4.2.1.8 | WP_007849756.1 or WP_007847698.1 or HMPREF1063_RS11885 or HMPREF1063_RS05045 | -
L-ribulose-5-phosphate 3-epimerase | L-Ribulose 5-phosphate <=> L-Xylulose 5-phosphate | cytosol | 5.1.3.22, 5.-.-.- | 997875.3.1451_38.peg | -
L-ribulose-phosphate 4-epimerase | L-Ribulose 5-phosphate <=> D-xylulose 5-phosphate(2-) | cytosol | 5.1.3.4 | (WP_008652817.1 or HMPREF1063_RS21525) or (WP_007840042.1 or HMPREF1063_RS17420) | -
Rhamnulokinase | ATP + L-xylulose <=> ADP + H+ + L-Xylulose 1-phosphate | cytosol | 2.7.1.5 | HMPREF1063_RS08170 or WP_007848780.1 | -
UDP galactose:undecaprenyl-phosphate galactose phosphotransferase | Undecaprenyl phosphate + UDP-D-galactose(2-) <=> alpha-D-Galactosyl-diphosphoundecaprenol + UMP | cytosol | - | HMPREF1063_RS16665 | -
UDP-glucose 4,6-hydro-lyase (UDP-4-dehydro-6-deoxy-D-glucose-forming) | UDPglucose <=> H2O + UDP-4-dehydro-6-deoxy-D-glucose | cytosol | - | WP_007849756.1 or WP_007847698.1 or HMPREF1063_RS11885 or HMPREF1063_RS05045 | -
UDPglucoseNAD+ oxidoreductase | H2O + 2 NAD+ + UDPglucose <=> 3 H+ + 2 NADH + UDP-D-glucuronate | cytosol | 1.1.1.22 | (WP_007845333.1 or HMPREF1063_RS16985) or (HMPREF1063_RS07785 or HMPREF1063_RS21990 or GKD17_RS10865 [WP_007835657.1]) | -
UDPglucuronate 4-epimerase | UDP-D-glucuronate <=> UDPgalacturonate | cytosol | - | mce [WP_005847427.1] or HMPREF1063_RS22330 | -
xylose isomerase | aldehydo-D-xylose <=> D-xylulose | cytosol | 5.3.1.5 | (HMPREF1063_RS16645 or xylA [WP_005851486.1]) or (GKD17_RS15655 [WP_007832087.1] or HMPREF1063_RS17375) | -